Organism: Kribbella italica. Proteins placed by automatic annotation (unreviewed entries).

Member: anhydro-N-acetylmuramic acid kinase (EC 2.7.1.170). Genes: anmK (HDA39_005698, A0A7W9MWL5)
  1,6-anhydro-N-acetyl-beta-muramate + ATP + H2O = N-acetyl-D-muramate 6-phosphate + ADP + H(+) [RHEA:24952]

Pathway: 1,6-anhydro-N-acetylmuramate degradation (amino-sugar metabolism) in Kribbella italica.
